Valine, leucine, and isoleucine metabolism in Alkalibacterium subtropicum DSM 23664
Subsystem of EMBL GEMs Alkalibacterium subtropicum DSM 23664, a genome-scale metabolic model of Alkalibacterium subtropicum DSM 23664. It holds 5 reactions and 2 genes.
The model file names no subsystems; reactions are grouped by the subsystem or pathway that their identifiers have in BiGG, VMH, KEGG or MetaCyc, so a group may be only a fragment of its pathway.

- 2-Oxoglutarate + L-Isoleucine ⇌ (S)-3-Methyl-2-oxopentanoate + L-Glutamate in the cytosol. Isoleucine transaminase (EC 2.6.1.42), encoded by WP_091529894.1.
- 2-Oxoglutarate + L-Leucine ⇌ 4-Methyl-2-oxopentanoate + L-Glutamate in the cytosol. Leucine transaminase (EC 2.6.1.67), encoded by WP_091529894.1.
- H2O + L-Leucine + Nicotinamide adenine dinucleotide ⇌ 4-Methyl-2-oxopentanoate + H+ + Nicotinamide adenine dinucleotide - reduced + Ammonium in the cytosol. L leucine dehydrogenase (EC 1.4.1.9), encoded by WP_091529675.1.
- 2-Oxoglutarate + L-Valine ⇌ 3-Methyl-2-oxobutanoate + L-Glutamate in the cytosol. Valine transaminase (EC 2.6.1.6), encoded by WP_091529894.1.
- H2O + Nicotinamide adenine dinucleotide + L-Valine ⇌ 3-Methyl-2-oxobutanoate + H+ + Nicotinamide adenine dinucleotide - reduced + Ammonium in the cytosol. Valine dehydrogenase (EC 1.4.1.23, 1.4.1.9), encoded by WP_091529675.1.